# Cysteine and methionine metabolism - Carnobacterium antarcticum
KEGG pathway carc00270
Organism: Carnobacterium antarcticum (Prokaryotes > Bacteria > Bacilli > Carnobacterium)
Genes are placed on KEGG's reference pathway by orthology. The organism may not use every step.
Class: Metabolism > Amino acid metabolism

Cysteine biosynthesis, serine => cysteine (module M00021, complete in this genome):
1. L-Serine <=> O-Acetyl-L-serine. L-Serine + Acetyl-CoA <=> O-Acetyl-L-serine + CoA (R00586, EC 2.3.1.30). Catalysed by serine O-acetyltransferase: NY10_1709.
2. O-Acetyl-L-serine + Hydrogen sulfide => L-Cysteine. O-Acetyl-L-serine + Hydrogen sulfide <=> L-Cysteine + Acetate (R00897, EC 2.5.1.47). Catalysed by cysteine synthase: NY10_1407, NY10_1885.

Methionine biosynthesis, aspartate => homoserine => methionine (module M00017, partly present):
1. L-Aspartate => 4-Phospho-L-aspartate. ATP + L-Aspartate <=> ADP + 4-Phospho-L-aspartate (R00480, EC 2.7.2.4). Catalysed by aspartate kinase: NY10_1122.
2. 4-Phospho-L-aspartate => L-Aspartate 4-semialdehyde. L-Aspartate 4-semialdehyde + Orthophosphate + NADP+ <=> 4-Phospho-L-aspartate + NADPH + H+ (R02291, EC 1.2.1.11). Catalysed by aspartate-semialdehyde dehydrogenase: NY10_288.
3. L-Aspartate 4-semialdehyde <=> L-Homoserine. L-Homoserine + NAD+ <=> L-Aspartate 4-semialdehyde + NADH + H+ (R01773, EC 1.1.1.3). Catalysed by homoserine dehydrogenase: NY10_72. Alternatively: L-Homoserine + NADP+ <=> L-Aspartate 4-semialdehyde + NADPH + H+ (R01775, EC 1.1.1.3). Catalysed by homoserine dehydrogenase: NY10_72.
4. L-Homoserine <=> O-Succinyl-L-homoserine. Reaction R01777. No gene is listed for this step.
5. O-Succinyl-L-homoserine => L-Cystathionine. Reaction R03260. No gene is listed for this step.
6. From the product of step 3: L-Homoserine => O-Phospho-L-homoserine. ATP + L-Homoserine <=> ADP + O-Phospho-L-homoserine (R01771, EC 2.7.1.39). Catalysed by homoserine kinase: NY10_74.
7. O-Phospho-L-homoserine => L-Cystathionine. Reaction R13363. No gene is listed for this step.
8. L-Cystathionine => L-Homocysteine. L-Cystathionine + H2O <=> L-Homocysteine + Ammonia + Pyruvate (R01286, EC 4.4.1.13). Catalysed by cysteine-S-conjugate beta-lyase: NY10_1406; cysteine-S-conjugate beta-lyase: NY10_2266.
9. L-Homocysteine => L-Methionine. Reaction R00946 or R04405. No gene is listed for this step.

Cysteine biosynthesis, methionine => cysteine (module M00609, partly present):
1. L-Methionine => S-Adenosyl-L-methionine. Orthophosphate + Diphosphate + S-Adenosyl-L-methionine <=> ATP + L-Methionine + H2O (R00177, EC 2.5.1.6). Catalysed by S-adenosylmethionine synthetase: NY10_2272.
2. S-Adenosyl-L-methionine <=> S-Adenosyl-L-homocysteine (R10404, EC 2.1.1.-). Catalysed by putative AdoMet-dependent methyltransferase: NY10_1405.
3. S-Adenosyl-L-homocysteine => S-Ribosyl-L-homocysteine. S-Adenosyl-L-homocysteine + H2O <=> S-Ribosyl-L-homocysteine + Adenine (R00194, EC 3.2.2.9). Catalysed by adenosylhomocysteine nucleosidase: NY10_185, NY10_2304.
4. S-Ribosyl-L-homocysteine => L-Homocysteine. S-Ribosyl-L-homocysteine <=> (S)-4,5-Dihydroxypentane-2,3-dione + L-Homocysteine (R01291, EC 4.4.1.21). Catalysed by S-ribosylhomocysteine lyase: NY10_1404, NY10_1527.
5. L-Homocysteine => L-Cystathionine. Reaction R10305. No gene is listed for this step.
6. L-Cystathionine <=> L-Cysteine. Reaction R01001. No gene is listed for this step.

Further reactions:
- 5'-Methylthioadenosine => 5-Methylthio-D-ribose. 5'-Methylthioadenosine + H2O <=> Adenine + 5-Methylthio-D-ribose (R01401, EC 3.2.2.9). Catalysed by adenosylhomocysteine nucleosidase: NY10_185, NY10_2304.
- 4-Methylthio-2-oxobutanoic acid <=> L-Methionine. L-Glutamine + 4-Methylthio-2-oxobutanoic acid <=> 2-Oxoglutaramate + L-Methionine (R12507, EC 2.6.1.117). Catalysed by L-glutamine---4-(methylsulfanyl)-2-oxobutanoate aminotransferase: NY10_1530.
- 5'-Methylthioadenosine => 5'-S-Methyl-5'-thioinosine. 5'-Methylthioadenosine + H2O <=> 5'-S-Methyl-5'-thioinosine + Ammonia (R09660, EC 3.5.4.31). Catalysed by 5-methylthioadenosine/S-adenosylhomocysteine deaminase: NY10_1241.
- S-Inosyl-L-homocysteine => S-Adenosyl-L-homocysteine. S-Adenosyl-L-homocysteine + H2O <=> S-Inosyl-L-homocysteine + Ammonia (R00193, EC 3.5.4.28). Catalysed by 5-methylthioadenosine/S-adenosylhomocysteine deaminase: NY10_1241.
- 2-Oxobutanoate <=> (S)-2-Aminobutanoate. (S)-2-Aminobutanoate + 2-Oxoglutarate <=> 2-Oxobutanoate + L-Glutamate (R10991, EC 2.6.1.42). Catalysed by branched-chain amino acid aminotransferase: NY10_1372, NY10_1675.
- L-Cysteine <=> Pyruvate. L-Cysteine + H2O <=> Hydrogen sulfide + Pyruvate + Ammonia (R00782, EC 4.4.1.13). Catalysed by cysteine-S-conjugate beta-lyase: NY10_1406; cysteine-S-conjugate beta-lyase: NY10_2266.
- Mercaptopyruvate => 3-Mercaptolactate. 3-Mercaptolactate + NAD+ <=> Mercaptopyruvate + NADH + H+ (R03104, EC 1.1.1.27). Catalysed by L-lactate dehydrogenase: NY10_1858, NY10_266.
- Mercaptopyruvate => Pyruvate. Mercaptopyruvate + Thioredoxin <=> Hydrogen sulfide + Pyruvate + Thioredoxin disulfide (R03105, EC 2.8.1.2). Catalysed by thiosulfate/3-mercaptopyruvate sulfurtransferase: NY10_1551.
- L-Cystine => Thiocysteine. L-Cystine + H2O <=> Pyruvate + Ammonia + Thiocysteine (R02408, EC 4.4.1.13). Catalysed by cysteine-S-conjugate beta-lyase: NY10_1406; cysteine-S-conjugate beta-lyase: NY10_2266.
- O-Phospho-L-serine <=> 3-Phosphonooxypyruvate. O-Phospho-L-serine + 2-Oxoglutarate <=> 3-Phosphonooxypyruvate + L-Glutamate (R04173, EC 2.6.1.52). Catalysed by phosphoserine aminotransferase: NY10_2173.
- 3-Phosphonooxypyruvate <=> 3-Phospho-D-glycerate. 3-Phospho-D-glycerate + NAD+ <=> 3-Phosphonooxypyruvate + NADH + H+ (R01513, EC 1.1.1.95). Catalysed by D-3-phosphoglycerate dehydrogenase / 2-oxoglutarate reductase: NY10_2174.
- O-Phospho-L-serine => L-Cysteine. O-Phospho-L-serine + Hydrogen sulfide <=> L-Cysteine + Orthophosphate (R07274, EC 2.5.1.47). Catalysed by cysteine synthase: NY10_1407, NY10_1885.
- L-Methionine S-oxide => L-Methionine. L-Methionine + Thioredoxin disulfide + H2O <=> L-Methionine S-oxide + Thioredoxin (R02025, EC 1.8.4.14). Catalysed by L-methionine (R)-S-oxide reductase: NY10_197.

Modules complete in this genome:
- Cysteine biosynthesis, serine => cysteine (M00021)
